A KEGG organism pathway
Organism: Cygnus atratus (black swan) (Eukaryotes > Animals > Birds > Anseriformes)
Projected from a reference pathway through KEGG orthologs, so not all of it need apply to this organism.

[Interactions and regulation (reference wiring, genes placed by orthology)]
* TRH activates TRHR/118248973 [TRHR].
* TRHR/118248973 [TRHR] activates GNA11 group (GNA11, GNB1, GNB3, GNB4, GNB5, GNG2, GNG4, GNG5, GNG7, GNG10, GNG12, GNG13, GNGT2, 118253776 [GNAQ], 118253783 [GNA14], 118247404 [GNG11]).
* GNA11 group activates PLCB2/PLCB1/PLCB4.
* NPPA activates NPR1 and NPR3.
* NPR1 activates 3',5'-Cyclic GMP.
* 3',5'-Cyclic GMP activates PRKG1/PRKG2/118259033 [PRKG2].
* NPR3 activates GNAI2 group (GNAI2, GNAI1, GNAI3, GNAO1, GNB1, GNB3, GNB4, GNB5, GNG2, GNG4, GNG5, GNG7, GNG10, GNG12, GNG13, GNGT2, 118247404 [GNG11]).
* GNAI2 group inhibits ADCY1 group (ADCY1, ADCY2, ADCY3, ADCY5, ADCY6, ADCY7, ADCY8, ADCY9).
* ADCY1 group activates 3',5'-Cyclic AMP.
* 3',5'-Cyclic AMP activates PRKACB.
* Urodilatin activates NPR3 and NPR1.
* SST activates SSTR1 group (SSTR1, SSTR2, SSTR3, SSTR4, SSTR5).
* SSTR1 group activates GNAI2 group.
* GNRH1 activates 118251994 [GNRHR]/118259413 [GNRHR].
* 118251994 [GNRHR]/118259413 [GNRHR] activates GNA11 group and GNAS group (GNAS, GNB1, GNB3, GNB4, GNB5, GNG2, GNG4, GNG5, GNG7, GNG10, GNG12, GNG13, GNGT2, 118247404 [GNG11]).
* GNAS group activates ADCY1 group.
* CRH group (CRH, UCN3, 126913501 [CRH], 118248134 [UCN2_3]) activates CRHR1/CRHR2.
* CRHR1/CRHR2 activates GNA11 group, GNAI2 group and GNAS group.
* GHRHR activates GNAS group.
* NPPC/126913133 [NPPC] activates NPR2/118257031 [NPR2] and NPR3.
* NPR2/118257031 [NPR2] activates 3',5'-Cyclic GMP.
* L-Noradrenaline/L-Adrenaline activates ADRA1A/ADRA1B/ADRA1D, ADRA2A group (ADRA2A, ADRA2B, ADRA2C, 118254509 [ADRA2C]) and ADRB1/ADRB3/118254431 [ADRB2].
* ADRB1/ADRB3/118254431 [ADRB2] activates GNAS group and GNAI2 group.
* ADRA2A group activates GNAI2 group.
* ADRA1A/ADRA1B/ADRA1D activates GNA11 group.
* HCRT activates HCRTR2.
* HCRTR2 activates GNA11 group and GNAS group.
* PRLH activates PRLHR/118244285 [PRLHR]/118256054 [PRLHR].
* PRLHR/118244285 [PRLHR]/118256054 [PRLHR] activates GNA11 group and GNAI2 group.
* AGT activates AGTR1 and AGTR2.
* AGTR2 activates GNAI2 group.
* GNAI2 group activates NOS1.
* AGTR1 activates GNA11 group.
* Dopamine activates DRD1 group (DRD1, DRD5, 118247023 [DRD5], 118256082 [DRD5]), DRD2/DRD3/DRD4 and the complex of DRD1 + DRD2.
* DRD2/DRD3/DRD4 activates GNAI2 group.
* DRD1 group activates GNAS group.
* DRD1 activates GNA11 group.
* DRD1 binds DRD2.
* PMCH activates MCHR1.
* MCHR1 activates GNA11 group and GNAI2 group.
* 118248386 [OXT] activates OXTR.
* OXTR activates GNA11 group.
* 118248451 [AVP] activates AVPR1A/AVPR1B and 118246704 [AVPR2].
* 118246704 [AVPR2] activates GNA11 group.
* AVPR1A/AVPR1B activates GNAS group.
* IGF1/IGF2 activates IGF1R.
* IGF1R activates IRS1/IRS4/IRS2.
* IRS1/IRS4/IRS2 activates PIK3CB group (PIK3CB, PIK3CA, PIK3CD, PIK3R3, PIK3R1, PIK3R2).
* INS activates INSR.
* INSR activates IRS1/IRS4/IRS2.
* GCG activates GCGR/118249253 [GCGR].
* GCGR/118249253 [GCGR] activates GNAS group and GNA11 group.
* PENK/PDYN/PNOC activates OPRD1 group (OPRD1, OPRK1, OPRM1, OPRL1).
* OPRD1 group activates GNA11 group and GNAI2 group.
* TSHB/CGA activates TSHR.
* TSHR activates GNAS group and GNA11 group.
* 118258263 [GH] activates GHR.
* GHR activates JAK2.
* JAK2 activates 118259130 [STAT5B].
* beta-Endorphin activates OPRD1 group.
* IAPP activates CALCR/RAMP2/RAMP3.
* CALCR/RAMP2/RAMP3 activates GNAS group.
* GHRL activates GHSR.
* GHSR activates GNAS group and GNA11 group.
* FSHB/CGA activates FSHR.
* FSHR activates GNAS group.
* 3',5'-Cyclic AMP activates RAPGEF3/RAPGEF4.
* CGA activates LHCGR.
* LHCGR activates GNAS group and GNA11 group.
* alpha-Melanotropin/beta-Melanotropin/gamma-Melanotropin activates MC2R group (MC2R, MC3R, MC4R, MC5R).
* MC2R group activates GNAS group, GNAI2 group and GNA11 group.
* Corticotropin activates MC2R group.
* 118259188 [GAST] activates CCKBR.
* CCKBR activates GNA11 group and GNA12 group (GNA12, GNA13, GNB1, GNB3, GNB4, GNB5, GNG2, GNG4, GNG5, GNG7, GNG10, GNG12, GNG13, GNGT2, 118247404 [GNG11]).
* GNA12 group activates RHOA.
* 118253373 [GUCA2] activates GUCY2C.
* GUCY2C activates 3',5'-Cyclic GMP.
* CCK activates CCKAR/CCKBR.
* CCKAR/CCKBR activates GNA11 group and GNA12 group.
* PRL/118246726 [PRL] activates PRLR.
* PRLR activates JAK2.
* JAK2 activates STAT3/118259130 [STAT5B].
* Triiodothyronine activates THRA/THRB.
* VIP activates VIPR1 group (VIPR1, VIPR2, 118251816 [VIPR1], 118258294 [VIPR1]).
* VIPR1 group activates GNAS group, GNAI2 group and GNA11 group.
* Glucagon-like peptide 1 activates GLP1R.
* GLP1R activates GNAS group and GNA11 group.
* CALCB activates CALCR.
* CALCR activates GNAS group, GNAI2 group and GNA11 group.
* Triiodothyronine activates ITGAV/ITGB3.
* ITGAV/ITGB3 activates PLCB2/PLCB1/PLCB4 and SRC.
* Thyroxine activates ITGAV/ITGB3.
* Calcitonin gene-related peptide 1/Calcitonin gene-related peptide 2 activates CALCR.
* MLN activates MLNR.
* AMH activates AMHR2.
* AMHR2 activates SMAD1/SMAD5/SMAD9.
* AMHR2 binds ACVR1/BMPR1A/BMPR1B.
* SMAD1/SMAD5/SMAD9 activates SMAD4/118258600 [SMAD4].
* Estradiol-17beta activates ESR1/ESR2 and GPER1.
* GPER1 activates GNAS group.
* ESR1/ESR2 activates SRC.
* SRC activates PIK3CB group.
* PTH activates PTH1R/118258932 [PTH1R].
* PTH1R/118258932 [PTH1R] activates GNA11 group and GNAS group.
* PTHLH/118260402 [PTHLH] activates PTH1R/118258932 [PTH1R].
* ADIPOQ activates ADIPOR2/ADIPOR1.
* ADIPOR2/ADIPOR1 activates APPL1.
* APPL1 activates STK11.
* THPO activates MPL.
* MPL activates JAK2.
* LEPR activates JAK2.

[Genes]
* PIK3CB (118247018): phosphatidylinositol 4,5-bisphosphate 3-kinase catalytic subunit beta isoform [K00922; EC 2.7.1.153]
* PIK3CA (118253156): phosphatidylinositol 4,5-bisphosphate 3-kinase catalytic subunit alpha isoform [K00922; EC 2.7.1.153]
* PIK3CD (118253338): phosphatidylinositol 4,5-bisphosphate 3-kinase catalytic subunit delta isoform [K00922; EC 2.7.1.153]
* DIO1 (118243267): type I iodothyronine deiodinase [K01562; EC 1.21.99.4]
* PIK3R3 (118243598): phosphatidylinositol 3-kinase regulatory subunit gamma isoform X1 [K02649]
* PIK3R1 (118251494): phosphatidylinositol 3-kinase regulatory subunit alpha isoform X2 [K02649]
* PIK3R2 (118258749): phosphatidylinositol 3-kinase regulatory subunit beta [K02649]
* ADRA1A (118256108): alpha-1A adrenergic receptor [K04135]
* ADRA1B (118256751): alpha-1B adrenergic receptor [K04136]
* ADRA1D (118248341): alpha-1D adrenergic receptor isoform X1 [K04137]
* ADRA2A (118248663): alpha-2A adrenergic receptor [K04138]
* ADRA2B (118260951): alpha-2B adrenergic receptor [K04139]
* ADRA2C (118248430): alpha-2C adrenergic receptor [K04140]
* 118254509: alpha-2C adrenergic receptor-like [K04140]
* ADRB1 (118248661): beta-1 adrenergic receptor [K04141]
* 118254431: beta-2 adrenergic receptor isoform X1 [K04142]
* ADRB3 (118256099): beta-3 adrenergic receptor [K04143]
* DRD1 (118254472): D(1A) dopamine receptor [K04144]
* DRD2 (118252479): D(2) dopamine receptor isoform X1 [K04145]
* DRD3 (118245002): LOW QUALITY PROTEIN: D(3) dopamine receptor [K04146]
* DRD4 (118244697): D(4) dopamine receptor [K04147]
* AGTR1 (118247061): type-1 angiotensin II receptor [K04166]
* AGTR2 (118245603): type-2 angiotensin II receptor [K04167]
* CCKAR (118251478): cholecystokinin receptor type A [K04194]
* CCKBR (118259770): gastrin/cholecystokinin type B receptor [K04195]
* MC2R (118257402): adrenocorticotropic hormone receptor [K04200]
* MC3R (118248905): LOW QUALITY PROTEIN: melanocortin receptor 3 [K04201]
* MC4R (118258437): melanocortin receptor 4 [K04202]
* MC5R (118257407): melanocortin receptor 5 [K04203]
* OPRD1 (118255844): delta-type opioid receptor isoform X1 [K04213]
* OPRK1 (118251257): kappa-type opioid receptor [K04214]
* OPRM1 (118244099): mu-type opioid receptor isoform X1 [K04215]
* OPRL1 (118248847): nociceptin receptor isoform X1 [K04216]
* SSTR1 (118244590): somatostatin receptor type 1 [K04217]
* SSTR2 (118253920): somatostatin receptor type 2 [K04218]
* SSTR3 (118250681): somatostatin receptor type 3 [K04219]
* SSTR4 (118257461): somatostatin receptor type 4 [K04220]
* SSTR5 (118256419): somatostatin receptor type 5 [K04221]
* AVPR1A (118246765): vasopressin V1a receptor [K04226]
* AVPR1B (118255400): vasopressin V1b receptor [K04227]
* 118246704: oxytocin receptor-like isoform X2 [K04228]
* OXTR (118248154): oxytocin receptor [K04229]
* HCRTR2 (118246184): orexin receptor type 2 [K04239]
* GPER1 (118249354): G-protein coupled estrogen receptor 1 [K04246]
* FSHR (118254875): follicle-stimulating hormone receptor [K04247]
* LHCGR (118254426): lutropin-choriogonadotropic hormone receptor [K04248]
* TSHR (118244393): thyrotropin receptor isoform X1 [K04249]
* 118251994: gonadotropin-releasing hormone II receptor-like [K04280]
* 118259413: gonadotropin-releasing hormone II receptor-like [K04280]
* TRHR (118247963): thyrotropin-releasing hormone receptor [K04282]
* 118248973: thyrotropin-releasing hormone receptor-like [K04282]
* GHSR (118253196): growth hormone secretagogue receptor type 1 [K04284]
* 118244285: prolactin-releasing peptide receptor-like [K04314]
* PRLHR (118248516): prolactin-releasing peptide receptor [K04314]
* 118256054: prolactin-releasing peptide receptor-like [K04314]
* MCHR1 (118253971): melanin-concentrating hormone receptor 1 [K04320]
* PRKACB (118243752): cAMP-dependent protein kinase catalytic subunit beta isoform X2 [K04345; EC 2.7.11.11]
* GNA12 (118249105): guanine nucleotide-binding protein subunit alpha-12 isoform X1 [K04346]
* GNG12 (118256969): guanine nucleotide-binding protein G(I)/G(S)/G(O) subunit gamma-12 [K04347]
* RAPGEF4 (118258884): rap guanine nucleotide exchange factor 4 isoform X1 [K04351]
* JAK2 (118258704): tyrosine-protein kinase JAK2 isoform X1 [K04447; EC 2.7.10.2]
* SMAD4 (118254640): mothers against decapentaplegic homolog 4 isoform X1 [K04501]
* 118258600: mothers against decapentaplegic homolog 4 [K04501]
* RHOA (118261154): transforming protein RhoA [K04513]
* INS (118244761): insulin [K04526]
* INSR (118258731): insulin receptor [K04527; EC 2.7.10.1]
* GNAO1 (118246510): guanine nucleotide-binding protein G(o) subunit alpha [K04534]
* GNB1 (118253283): guanine nucleotide-binding protein G(I)\/G(S)\/G(T) subunit beta-1 [K04536]
* GNB4 (118253184): guanine nucleotide-binding protein subunit beta-4 isoform X1 [K04538]
* GNB5 (118251720): guanine nucleotide-binding protein subunit beta-5 [K04539]
* GNG4 (118254269): guanine nucleotide-binding protein G(I)/G(S)/G(O) subunit gamma-4 [K04541]
* GNG5 (118243313): guanine nucleotide-binding protein G(I)\/G(S)\/G(O) subunit gamma-5 [K04542]
* GNG7 (118260846): guanine nucleotide-binding protein G(I)\/G(S)\/G(O) subunit gamma-7 [K04543]
* GNG10 (118257023): guanine nucleotide-binding protein G(I)/G(S)/G(O) subunit gamma-10 [K04545]
* 118247404: guanine nucleotide-binding protein G(I)/G(S)/G(O) subunit gamma-11 [K04546]
* GNG13 (118256445): guanine nucleotide-binding protein G(I)/G(S)/G(O) subunit gamma-13 [K04547]
* GNGT2 (118260921): guanine nucleotide-binding protein G(I)/G(S)/G(O) subunit gamma-T2 [K04549]
* CALCR (118247412): calcitonin receptor [K04576]
* CRHR1 (118258894): corticotropin-releasing factor receptor 1 [K04578]
* CRHR2 (118251795): corticotropin-releasing factor receptor 2 isoform X2 [K04579]
* GLP1R (118256130): glucagon-like peptide 1 receptor [K04581]
* 118249253: glucagon receptor-like [K04583]
* GCGR (118259233): glucagon receptor [K04583]
* GHRHR (118251839): growth hormone-releasing hormone receptor isoform X1 [K04584]
* PTH1R (118251728): parathyroid hormone/parathyroid hormone-related peptide receptor isoform X2 [K04585]
* 118258932: parathyroid hormone/parathyroid hormone-related peptide receptor-like [K04585]
* 118251816: vasoactive intestinal polypeptide receptor 1-like [K04589]
* VIPR1 (118251852): vasoactive intestinal polypeptide receptor 1 [K04589]
* 118258294: vasoactive intestinal polypeptide receptor 1-like isoform X2 [K04589]
* VIPR2 (118256904): vasoactive intestinal polypeptide receptor 2 [K04590]
* GNAI2 (118248041): guanine nucleotide-binding protein G(i) subunit alpha-2 [K04630]
* GNAI1 (118249458): guanine nucleotide-binding protein G(i) subunit alpha-1 [K04630]
* GNAI3 (118259517): guanine nucleotide-binding protein G(i) subunit alpha-3 [K04630]
* GNAS (118248773): guanine nucleotide-binding protein G(s) subunit alpha isoform X1 [K04632]
* 118253776: guanine nucleotide-binding protein G(q) subunit alpha [K04634]
* GNA11 (118260042): guanine nucleotide-binding protein subunit alpha-11 [K04635]
* 118253783: guanine nucleotide-binding protein subunit alpha-14 [K04636]
* GNA13 (118253924): guanine nucleotide-binding protein subunit alpha-13 [K04639]
* AMH (118259855): anti-mullerian hormone [K04665]
* AMHR2 (118261636): anti-Muellerian hormone type-2 receptor [K04672; EC 2.7.11.30]
* BMPR1A (118255768): bone morphogenetic protein receptor type-1A [K04673; EC 2.7.11.30]
* ACVR1 (118257723): activin receptor type-1 [K04675; EC 2.7.11.30]
* SMAD1 (118249403): mothers against decapentaplegic homolog 1 [K04676]
* STAT3 (118259131): signal transducer and activator of transcription 3 isoform X1 [K04692]
* LEPR (118256935): leptin receptor isoform X1 [K05062]
* GHR (118257779): growth hormone receptor isoform X1 [K05080]
* PRLR (118256637): prolactin receptor [K05081]
* MPL (118243434): LOW QUALITY PROTEIN: thrombopoietin receptor [K05082]
* IGF1R (118251997): insulin-like growth factor 1 receptor isoform X1 [K05087; EC 2.7.10.1]
* CCK (118250914): cholecystokinin [K05226]
* POMC (118256555): pro-opiomelanocortin [K05228]
* PMCH (118254415): pro-MCH [K05229]
* SST (118247214): somatostatin [K05237]
* 118248451: neurophysin 2 isoform X1 [K05242]
* 118248386: neurophysin 1 [K05243]
* HCRT (118259187): hypocretin neuropeptide precursor isoform X1 [K05246]
* FSHB (118249833): follitropin subunit beta [K05250]
* TSHB (118255337): thyrotropin subunit beta isoform X1 [K05251]
* GNRH1 (118256096): progonadoliberin-1 [K05252]
* TRH (118248120): thyrotropin releasing hormone [K05253]
* GHRL (118248080): appetite-regulating hormone [K05254]
* CRH (118256314): corticoliberin [K05256]
* 126913501: corticoliberin-like [K05256]
* 118248134: urocortin-3-like [K05257]
* UCN3 (118258080): urocortin-3 [K05257]
* GIP (118260922): gastric inhibitory polypeptide [K05258]
* GCG (118259309): pro-glucagon [K05259]
* PTH (118249892): parathyroid hormone [K05261]
* VIP (118244104): VIP peptides [K05264]
* MLN (118259548): promotilin [K05265]
* MLNR (118251330): motilin receptor [K05266]
* PRLH (118257759): prolactin-releasing peptide [K05269]
* 118258263: somatotropin [K05438]
* 118246726: prolactin-like [K05439]
* PRL (118249625): prolactin [K05439]
* IGF1 (118256041): insulin-like growth factor I isoform X1 [K05459]
* THRA (118261296): thyroid hormone receptor alpha [K05547]
* SRC (118248896): proto-oncogene tyrosine-protein kinase Src [K05704; EC 2.7.10.2]
* 118247023: D(1)-like dopamine receptor [K05840]
* DRD5 (118248418): D(1B) dopamine receptor [K05840]
* 118256082: D(1) dopamine receptor-like [K05840]
* PLCB2 (118244676): 1-phosphatidylinositol 4,5-bisphosphate phosphodiesterase beta-2 [K05858; EC 3.1.4.11]
* PLCB1 (118251119): 1-phosphatidylinositol 4,5-bisphosphate phosphodiesterase beta-1 isoform X1 [K05858; EC 3.1.4.11]
* PLCB4 (118251121): 1-phosphatidylinositol 4,5-bisphosphate phosphodiesterase beta-4 isoform X2 [K05858; EC 3.1.4.11]
* ITGAV (118259181): integrin alpha-V isoform X1 [K06487]
* ITGB3 (118258887): integrin beta-3 isoform X1 [K06493]
* THPO (118253201): thrombopoietin [K06854]
* IRS4 (118245459): insulin receptor substrate 4 [K07187]
* IRS2 (118257481): insulin receptor substrate 2 [K07187]
* ADIPOQ (118247137): adiponectin [K07296]
* ADIPOR2 (118250092): adiponectin receptor protein 2 isoform X1 [K07297]
* ADIPOR1 (118259539): adiponectin receptor protein 1 [K07297]
* STK11 (118260069): serine/threonine-protein kinase STK11 isoform X1 [K07298; EC 2.7.11.1]
* PRKG1 (118243777): cGMP-dependent protein kinase 1 isoform X1 [K07376; EC 2.7.11.12]
* GNB3 (118247633): guanine nucleotide-binding protein G(I)\/G(S)\/G(T) subunit beta-3 [K07825]
* GNG2 (118250237): guanine nucleotide-binding protein G(I)\/G(S)\/G(O) subunit gamma-2 [K07826]
* RAPGEF3 (118260218): rap guanine nucleotide exchange factor 3 [K08014]
* IAPP (118245114): islet amyloid polypeptide [K08039]
* ADCY1 (118249703): adenylate cyclase type 1 [K08041; EC 4.6.1.1]
* ADCY2 (118251040): adenylate cyclase type 2 isoform X1 [K08042; EC 4.6.1.1]
* ADCY3 (118256582): adenylate cyclase type 3 isoform X1 [K08043; EC 4.6.1.1]
* ADCY5 (118243131): adenylate cyclase type 5 [K08045; EC 4.6.1.1]
* ADCY6 (118261359): LOW QUALITY PROTEIN: adenylate cyclase type 6 [K08046; EC 4.6.1.1]
* ADCY7 (118246350): adenylate cyclase type 7 isoform X1 [K08047; EC 4.6.1.1]
* ADCY8 (118252699): adenylate cyclase type 8 [K08048; EC 4.6.1.1]
* ADCY9 (118249301): adenylate cyclase type 9 isoform X1 [K08049; EC 4.6.1.1]
* SLC16A10 (118257182): LOW QUALITY PROTEIN: monocarboxylate transporter 10 [K08187]
* SLC16A2 (118245454): monocarboxylate transporter 8 [K08231]
* THRB (118252747): thyroid hormone receptor beta isoform X1 [K08362]
* RAMP2 (118259173): receptor activity-modifying protein 2 [K08448]
* RAMP3 (118250894): receptor activity-modifying protein 3 [K08449]
* CGA (118254319): glycoprotein hormones alpha chain isoform X1 [K08522]
* ESR1 (118244165): estrogen receptor alpha [K08550]
* ESR2 (118250270): estrogen receptor beta [K08551]
* APPL1 (118253687): DCC-interacting protein 13-alpha [K08733]
* 118244942: solute carrier organic anion transporter family member 1C1-like isoform X1 [K08747]
* SLCO1C1 (118250130): solute carrier organic anion transporter family member 1C1 isoform X1 [K08747]
* AGT (118243918): angiotensinogen isoform X1 [K09821]
* 118259130: signal transducer and activator of transcription 5B isoform X1 [K11224]
* GUCY2C (118246842): LOW QUALITY PROTEIN: guanylyl cyclase C [K12320; EC 4.6.1.2]
* NPR1 (118258599): atrial natriuretic peptide receptor 1 [K12323; EC 4.6.1.2]
* NPR2 (118256693): LOW QUALITY PROTEIN: atrial natriuretic peptide receptor 2 [K12324; EC 4.6.1.2]
* 118257031: atrial natriuretic peptide receptor 1-like [K12324; EC 4.6.1.2]
* NPR3 (118256658): atrial natriuretic peptide clearance receptor [K12325]
* CALCB (118249774): calcitonin gene-related peptide 2 isoform X1 [K12332]
* NPPA (118253388): natriuretic peptide A [K12334]
* NPPC (118247116): natriuretic peptide C [K12336]
* 126913133: natriuretic peptide C [K12336]
* NOS1 (118252937): nitric oxide synthase, brain isoform X1 [K13240; EC 1.14.13.39]
* BMPR1B (118246341): bone morphogenetic protein receptor type-1B [K13578; EC 2.7.11.30]
* 118259188: gastrin [K13768]
* IGF2 (118244520): insulin-like growth factor II [K13769]
* SLC40A1 (118261699): solute carrier family 40 member 1 [K14685]
* HEPH (118245236): hephaestin [K14735; EC 1.16.3.1]
* HEPHL1 (118245915): ferroxidase HEPHL1 [K14735; EC 1.16.3.1]
* PDYN (118258369): proenkephalin-B [K15840]
* IRS1 (118247238): insulin receptor substrate 1 [K16172]
* SMAD5 (118254896): mothers against decapentaplegic homolog 5 [K16790]
* SMAD9 (118246067): mothers against decapentaplegic homolog 9 [K16791]
* DIO2 (118244630): type II iodothyronine deiodinase isoform X2 [K17904; EC 1.21.99.4]
* PENK (118251299): proenkephalin-A [K18832]
* PRKG2 (118249551): cGMP-dependent protein kinase 2 isoform X1 [K19477; EC 2.7.11.12]
* 118259033: LOW QUALITY PROTEIN: cGMP-dependent protein kinase 1-like [K19477; EC 2.7.11.12]
* PTHLH (118250183): parathyroid hormone-related hormone [K22608]
* 118260402: parathyroid hormone-related hormone [K22608]
* 118253373: guanylate cyclase activator 2 [K25556]
* PNOC (118256608): prepronociceptin [K25696]

Name of this pathway: Hormone signaling - Cygnus atratus (black swan)
KEGG pathway cata04081
Class: Environmental Information Processing > Signaling molecules and interaction
